Organism: Alcanivorax sediminis. Proteins placed by automatic annotation (unreviewed entries).

Member: cytochrome-c oxidase (EC 7.1.1.9). Genes: ccoN (GFN93_12050, A0A6N7LXT4), ctaD (GFN93_07995, A0A6N7LYP0)
  4 Fe(II)-[cytochrome c] + O2 + 8 H(+)(in) = 4 Fe(III)-[cytochrome c] + 2 H2O + 4 H(+)(out) [RHEA:11436]
Other members. Genes: ccoP (GFN93_12035, A0A6N7M0E5)

Pathway: oxidative phosphorylation (energy metabolism) in Alcanivorax sediminis.
